One subsystem of 16bestgem Fragilariopsis cylindrus, a genome-scale metabolic model of Fragilariopsis cylindrus: 3 reactions and 5 genes.

reaction | equation | compartment | EC | gene rule | PMID
2-methylcitrate oxaloacetate-lyase | propanoyl-CoA + H2O + oxaloacetate <-> (2S,3S)-2-methylcitrate + CoA + H+ | cytosol | - | FRACYDRAFT_224559 | -
(2S,3R)-3-Hydroxybutane-1,2,3-tricarboxylate hydro-lyase | (2R,3S)-2-methylisocitrate <-> cis-2-methylaconitate + H2O | cytosol | - | FRACYDRAFT_273775 | -
(2S,3R)-3-Hydroxybutane-1,2,3-tricarboxylate pyruvate-lyase | (2R,3S)-2-methylisocitrate <-> succinate + pyruvate | cytosol | - | (FRACYDRAFT_208961 and FRACYDRAFT_177813 and FRACYDRAFT_178029) or (FRACYDRAFT_177813 and FRACYDRAFT_178029) or (FRACYDRAFT_208961) | -

Genes: FRACYDRAFT_224559, FRACYDRAFT_273775, FRACYDRAFT_208961, FRACYDRAFT_177813, FRACYDRAFT_178029

Subsystem: 2-methylcitrate cycle I